Various types of N-glycan biosynthesis - Oncorhynchus gorbuscha (pink salmon)
KEGG pathway ogo00513
Organism: Oncorhynchus gorbuscha (pink salmon) (Eukaryotes > Animals > Fishes > other Teleostei)
Genes are placed on KEGG's reference pathway by orthology. The organism may not use every step.
Class: Metabolism > Glycan biosynthesis and metabolism

Reactions
* (Glc)3 (GlcNAc)2 (Man)9 (PP-Dol)1 + Protein asparagine => Dolichyl diphosphate + (Glc)3 (GlcNAc)2 (Man)9 (Asn)1. Protein asparagine + G00008 <=> Dolichyl diphosphate + G00009 (R05976, EC 2.4.99.18). Catalysed by dolichyl-diphosphooligosaccharide---protein glycosyltransferase: 123999995, 124010373, 124012043, 124021891, 124022057, 124043661; dolichyl-diphosphooligosaccharide---protein glycosyltransferase subunit 2 (ribophorin II): 124002994, rpn2 (124031515); dolichyl-diphosphooligosaccharide---protein glycosyltransferase subunit DDOST/WBP1: 124032012, ddost (124045825); oligosaccharyltransferase complex subunit OSTC: ostc (124008104), 124014497; transmembrane protein 258: tmem258 (124031553), 124037449; dolichyl-diphosphooligosaccharide--protein glycosyltransferase subunit KCP2: 124005320.
* (GlcNAc)2 (Man)8 (Asn)1 => (GlcNAc)2 (Man)5 (Asn)1. G10694 + 3 H2O <=> G00012 + 3 D-Mannose (R12479, EC 3.2.1.113). Catalysed by mannosyl-oligosaccharide alpha-1,2-mannosidase: 124005398, 124046005.
* (GlcNAc)2 (Man)5 (Asn)1 => (GlcNAc)3 (Man)5 (Asn)1. UDP-N-acetyl-D-glucosamine + G00012 <=> UDP + G00013 (R05983, EC 2.4.1.101). Catalysed by alpha-1,3-mannosyl-glycoprotein beta-1,2-N-acetylglucosaminyltransferase: 123997660, mgat1a (124020675), 124043147.
* (GlcNAc)3 (Man)3 (Asn)1 => (GlcNAc)4 (Man)3 (Asn)1. UDP-N-acetyl-D-glucosamine + G00014 <=> UDP + G00015 (R05985, EC 2.4.1.143). Catalysed by alpha-1,6-mannosyl-glycoprotein beta-1,2-N-acetylglucosaminyltransferase: 123990818, 123990971, 123995150, 123995706.
* (GlcNAc)4 (Man)3 (Asn)1 => Core fucose. GDP-L-fucose + G00015 <=> GDP + Core fucose (R05988, EC 2.4.1.68). Catalysed by glycoprotein 6-alpha-L-fucosyltransferase: 123990903, 123995379, 124001310, 124046663.
* Core fucose => (Gal)2 (GlcNAc)4 (LFuc)1 (Man)3 (Asn)1. 2 UDP-D-galactose + Core fucose <=> 2 UDP + G00017 (R05989, EC 2.4.1.38). Catalysed by beta-1,4-galactosyltransferase 1: 124010901, 124012113, 124012114, 124019097; beta-1,4-galactosyltransferase 2: 124009391, b4galt2 (124041857); beta-1,4-galactosyltransferase 3: si:dkey-199f5.8 (123997645), 124020670, b4galt3 (124045565).
* (GlcNAc)3 (Man)3 (Asn)1 => (GlcNAc)3 (LFuc)1 (Man)3 (Asn)1. GDP-L-fucose + G00014 <=> GDP + G10770 (R09319, EC 2.4.1.68). Catalysed by glycoprotein 6-alpha-L-fucosyltransferase: 123990903, 123995379, 124001310, 124046663.
* (Gal)1 (GlcNAc)3 (LFuc)1 (Man)3 (Asn)1 => (Gal)1 (GlcNAc)2 (LFuc)1 (Man)3 (Asn)1. G13057 + H2O <=> N-Acetyl-D-glucosamine + G13058 (R09323, EC 3.2.1.52). Catalysed by hexosaminidase: zgc:113333 (123998809), hexd (124040092).
* UDP-N-acetyl-D-glucosamine + N-Acetyl-D-glucosaminyldiphosphodolichol <=> UDP + N,N'-Chitobiosyldiphosphodolichol (R05970, EC 2.4.1.141). Catalysed by beta-1,4-N-acetylglucosaminyltransferase: alg13 (123993488), 124007226, zgc:92907 (124010847); beta-1,4-N-acetylglucosaminyltransferase: alg14 (124039092).
* GDP-D-mannose + N,N'-Chitobiosyldiphosphodolichol <=> GDP + G00003 (R05972, EC 2.4.1.142). Catalysed by beta-1,4-mannosyltransferase: 124018607, 124027274.
* GDP-D-mannose + G00003 <=> GDP + G00004 (R05973, EC 2.4.1.132). Catalysed by alpha-1,3/alpha-1,6-mannosyltransferase: alg2 (124016995).
* UDP-N-acetyl-D-glucosamine + G00015 <=> UDP + G00020 (R05987, EC 2.4.1.145). Catalysed by alpha-1,3-mannosylglycoprotein beta-1,4-N-acetylglucosaminyltransferase A/B: 123992353, mgat4b (124011017), 124011524, 124044193, 124044419.
* G00005 + GDP-D-mannose <=> G10526 + GDP (R06127, EC 2.4.1.131). Catalysed by alpha-1,2-mannosyltransferase: 124011025, 124042950.
* G10526 + GDP-D-mannose <=> G00006 + GDP (R06128, EC 2.4.1.131). Catalysed by alpha-1,2-mannosyltransferase: 124011025, 124042950.
* GDP-D-mannose + G00004 <=> GDP + G00005 (R06238, EC 2.4.1.257). Catalysed by alpha-1,3/alpha-1,6-mannosyltransferase: alg2.
* Dolichyl phosphate D-mannose + G00006 <=> Dolichyl phosphate + G10595 (R06258, EC 2.4.1.258). Catalysed by alpha-1,3-mannosyltransferase: 124009717, 124041654.
* Dolichyl phosphate D-mannose + G10596 <=> Dolichyl phosphate + G10597 (R06260, EC 2.4.1.260). Catalysed by alpha-1,6-mannosyltransferase: alg12 (123994733).
* Dolichyl phosphate D-mannose + G10597 <=> Dolichyl phosphate + G00007 (R06261, EC 2.4.1.261). Catalysed by alpha-1,2-mannosyltransferase: alg9 (124015651).

Interactions and regulation (reference wiring, genes placed by orthology)
* 124005398 [MAN1A_C]/124046005 [MAN1A_C] is linked to mgat1a/123997660 [MGAT1]/124043147 [MGAT1] (relation type not given).

Other genes on the map
* 124009683: CMP-N-acetylneuraminate-beta-1,4-galactoside alpha-2,3-sialyltransferase-like isoform X1 [K00781; EC 2.4.3.6]
* 124037912: CMP-N-acetylneuraminate-beta-1,4-galactoside alpha-2,3-sialyltransferase-like isoform X1 [K00781; EC 2.4.3.6]
* 124042030: CMP-N-acetylneuraminate-beta-1,4-galactoside alpha-2,3-sialyltransferase-like isoform X1 [K00781; EC 2.4.3.6]
* 124001623: beta-1,4-N-acetylgalactosaminyltransferase 3-like isoform X1 [K09656; EC 2.4.1.244]
* 124036033: beta-1,4-N-acetylgalactosaminyltransferase 3-like isoform X1 [K09656; EC 2.4.1.244]
* b4galnt4a (124040915): N-acetyl-beta-glucosaminyl-glycoprotein 4-beta-N-acetylgalactosaminyltransferase 1 [K09657; EC 2.4.1.244]
* 123993087: carbohydrate sulfotransferase 8-like [K09672; EC 2.8.2.-]
* 123998426: carbohydrate sulfotransferase 8-like [K09672; EC 2.8.2.-]
* 123998622: carbohydrate sulfotransferase 8-like [K09672; EC 2.8.2.-]
* 124017086: carbohydrate sulfotransferase 8-like [K09672; EC 2.8.2.-]
* 124035582: carbohydrate sulfotransferase 8-like [K09672; EC 2.8.2.-]
* 123989307: beta-hexosaminidase subunit beta-like isoform X1 [K12373; EC 3.2.1.52]
* hexb (124007037): beta-hexosaminidase subunit beta isoform X1 [K12373; EC 3.2.1.52]
* hexa (124031501): beta-hexosaminidase subunit alpha [K12373; EC 3.2.1.52]
* 123997662: alpha-1,3-mannosyl-glycoprotein 4-beta-N-acetylglucosaminyltransferase C-like [K13748; EC 2.4.1.201, 2.4.1.145]
* 124004004: alpha-1,3-mannosyl-glycoprotein 4-beta-N-acetylglucosaminyltransferase C-like [K13748; EC 2.4.1.201, 2.4.1.145]
* 124018217: alpha-1,3-mannosyl-glycoprotein 4-beta-N-acetylglucosaminyltransferase C-like [K13748; EC 2.4.1.201, 2.4.1.145]
* 124018671: alpha-1,3-mannosyl-glycoprotein 4-beta-N-acetylglucosaminyltransferase C-like [K13748; EC 2.4.1.201, 2.4.1.145]
* 124033449: alpha-1,3-mannosyl-glycoprotein 4-beta-N-acetylglucosaminyltransferase C-like [K13748; EC 2.4.1.201, 2.4.1.145]

Modules complete in this genome
* N-glycosylation by oligosaccharyltransferase (M00072)
